AGORA2 Bifidobacterium adolescentis ERR1022283: Pentose phosphate pathway
Organism: Bifidobacterium adolescentis ERR1022283
20 reactions and 18 genes.

1. Deoxyribokinase, EC 2.7.1.15
   ATP + 2-deoxy-D-ribose → 2-deoxy-D-ribose 5-phosphate(2-) + ADP + proton  (cytosol)
   Genes: ERR1022283.contigs.RAST.CDS.392

2. Sedoheptulose 1,7-bisphosphate D-glyceraldehyde-3-phosphate-lyase, EC 4.1.2.13
   Sedoheptulose 1,7-bisphosphate ⇌ Dihydroxyacetone phosphate + D-Erythrose 4-phosphate  (cytosol)
   Genes: ERR1022283.contigs.RAST.CDS.1946

3. Transaldolase, EC 2.2.1.2
   Glyceraldehyde 3-phosphate + Sedoheptulose 7-phosphate ⇌ D-Erythrose 4-phosphate + D-Fructose 6-phosphate  (cytosol)
   Genes: ERR1022283.contigs.RAST.CDS.646

4. Transketolase, EC 2.2.1.1
   D-Erythrose 4-phosphate + D-xylulose 5-phosphate(2-) ⇌ D-Fructose 6-phosphate + Glyceraldehyde 3-phosphate  (cytosol)
   Genes: ERR1022283.contigs.RAST.CDS.645

5. Transketolase, EC 2.2.1.1
   alpha-D-Ribose 5-phosphate + D-xylulose 5-phosphate(2-) ⇌ Glyceraldehyde 3-phosphate + Sedoheptulose 7-phosphate  (cytosol)
   Genes: ERR1022283.contigs.RAST.CDS.645

6. beta-D-Glucose-6-phosphateNADP+ 1-oxoreductase, EC 1.1.1.49
   beta-D-glucose 6-phosphate + Nicotinamide adenine dinucleotide phosphate ⇌ 6-phospho-D-glucono-1,5-lactone + proton + Nicotinamide adenine dinucleotide phosphate - reduced  (cytosol)
   Genes: ERR1022283.contigs.RAST.CDS.1315

7. 6-Phosphogluconolactonase, EC 3.1.1.31
   6-phospho-D-glucono-1,5-lactone + Water → 6-Phospho-D-gluconate + proton  (cytosol)
   Genes: ERR1022283.contigs.RAST.CDS.1317

8. Phosphogluconate Dehydrogenase, EC 1.1.1.351, 1.1.1.44
   6-Phospho-D-gluconate + Nicotinamide adenine dinucleotide phosphate → Carbon dioxide + Nicotinamide adenine dinucleotide phosphate - reduced + D-ribulose 5-phosphate(2-)  (cytosol)
   Genes: ERR1022283.contigs.RAST.CDS.1318 or ERR1022283.contigs.RAST.CDS.1795

9. Ribulose 5-Phosphate 3-Epimerase, EC 5.1.3.1
   D-ribulose 5-phosphate(2-) ⇌ D-xylulose 5-phosphate(2-)  (cytosol)
   Genes: ERR1022283.contigs.RAST.CDS.814 or ERR1022283.contigs.RAST.CDS.596

10. D-Xylulose 5-phosphate D-glyceraldehyde-3-phosphate-lyase, EC 4.1.2.22
   hydrogenphosphate + D-xylulose 5-phosphate(2-) → Acetyl phosphate + Glyceraldehyde 3-phosphate + Water  (cytosol)
   Genes: ERR1022283.contigs.RAST.CDS.230

11. Ribose-5-Phosphate Isomerase, EC 5.3.1.6
   alpha-D-Ribose 5-phosphate ⇌ D-ribulose 5-phosphate(2-)  (cytosol)
   Genes: ERR1022283.contigs.RAST.CDS.1623

12. phosphogluconate dehydrogenase, NAD-dependent
   6-Phospho-D-gluconate + Nicotinamide adenine dinucleotide → Carbon dioxide + Nicotinamide adenine dinucleotide - reduced + D-ribulose 5-phosphate(2-)  (cytosol)
   Genes: ERR1022283.contigs.RAST.CDS.1795 or ERR1022283.contigs.RAST.CDS.1318

13. glucose 6-phosphate dehydrogenase
   D-Glucose 6-phosphate + Nicotinamide adenine dinucleotide phosphate → 6-phospho-D-glucono-1,5-lactone + proton + Nicotinamide adenine dinucleotide phosphate - reduced  (cytosol)
   Genes: ERR1022283.contigs.RAST.CDS.1315

14. gluconokinase, EC 2.7.1.12
   ATP + D-gluconate → 6-Phospho-D-gluconate + ADP + proton  (cytosol)
   Genes: ERR1022283.contigs.RAST.CDS.1793

15. Ribokinase, EC 2.7.1.15
   ATP + D-ribose → ADP + proton + alpha-D-Ribose 5-phosphate  (cytosol)
   Genes: ERR1022283.contigs.RAST.CDS.392

16. Phosphoribosylpyrophosphate Synthetase, EC 2.7.6.1
   ATP + alpha-D-Ribose 5-phosphate ⇌ AMP + proton + 5-Phospho-alpha-D-ribose 1-diphosphate  (cytosol)
   Genes: ERR1022283.contigs.RAST.CDS.393 or ERR1022283.contigs.RAST.CDS.1190

17. D-Ribulokinase, EC 2.7.1.47
   ATP + D-ribulose → ADP + proton + D-ribulose 5-phosphate(2-)  (cytosol)
   Genes: ERR1022283.contigs.RAST.CDS.492

18. L-ribulokinase (L-ribulose), EC 2.7.1.16
   ATP + L-Ribulose → ADP + proton + L-Ribulose 5-phosphate  (cytosol)
   Genes: ERR1022283.contigs.RAST.CDS.492

19. Xylitol Dehydrogenase (D-Xyulose-Forming), EC 1.1.1.9
   Nicotinamide adenine dinucleotide + xylitol ⇌ proton + Nicotinamide adenine dinucleotide - reduced + D-xylulose  (cytosol)
   Genes: ERR1022283.contigs.RAST.CDS.1667

20. Xylulokinase, EC 2.7.1.17
   ATP + D-xylulose → ADP + proton + D-xylulose 5-phosphate(2-)  (cytosol)
   Genes: ERR1022283.contigs.RAST.CDS.1557